IMP biosynthesis via de novo pathway in Desulfosporosinus youngiae DSM 17734

Class: Purine metabolism. Proteins placed by automatic annotation (unreviewed entries).

Sub-pathway: IMP from 5-formamido-1-(5-phospho-D-ribosyl)imidazole-4-carboxamide
Step 1 of 1: IMP cyclohydrolase (EC 3.5.4.10); phosphoribosylaminoimidazolecarboxamide formyltransferase (EC 2.1.2.3). Genes: purH (DesyoDRAFT_0629, H5Y1Q6)
  IMP + H2O = 5-formamido-1-(5-phospho-D-ribosyl)imidazole-4-carboxamide [RHEA:18445]
  (6R)-10-formyltetrahydrofolate + 5-amino-1-(5-phospho-beta-D-ribosyl)imidazole-4-carboxamide = 5-formamido-1-(5-phospho-D-ribosyl)imidazole-4-carboxamide + (6S)-5,6,7,8-tetrahydrofolate [RHEA:22192]

Sub-pathway: N(1)-(5-phospho-D-ribosyl)glycinamide from 5-phospho-alpha-D-ribose 1-diphosphate
Step 1 of 2: amidophosphoribosyltransferase (EC 2.4.2.14). Genes: purF (DesyoDRAFT_0626, H5Y1Q3)
  5-phospho-beta-D-ribosylamine + L-glutamate + diphosphate = 5-phospho-alpha-D-ribose 1-diphosphate + L-glutamine + H2O [RHEA:14905]
Step 2 of 2: phosphoribosylamine--glycine ligase (EC 6.3.4.13). Genes: purD (DesyoDRAFT_0630, H5Y1Q7)
  5-phospho-beta-D-ribosylamine + glycine + ATP = N(1)-(5-phospho-beta-D-ribosyl)glycinamide + ADP + phosphate + H(+) [RHEA:17453]

Sub-pathway: N(2)-formyl-N(1)-(5-phospho-D-ribosyl)glycinamide from N(1)-(5-phospho-D-ribosyl)glycinamide (10-formyl THF route)
Step 1 of 1: phosphoribosylglycinamide formyltransferase 1 (EC 2.1.2.2). Genes: purN (DesyoDRAFT_0628, H5Y1Q5)
  N(1)-(5-phospho-beta-D-ribosyl)glycinamide + (6R)-10-formyltetrahydrofolate = N(2)-formyl-N(1)-(5-phospho-beta-D-ribosyl)glycinamide + (6S)-5,6,7,8-tetrahydrofolate + H(+) [RHEA:15053]

Sub-pathway: 5-amino-1-(5-phospho-D-ribosyl)imidazole from N(2)-formyl-N(1)-(5-phospho-D-ribosyl)glycinamide
Step 2 of 2: phosphoribosylformylglycinamidine cyclo-ligase (EC 6.3.3.1). Genes: purM (DesyoDRAFT_0627, H5Y1Q4)
  2-formamido-N(1)-(5-O-phospho-beta-D-ribosyl)acetamidine + ATP = 5-amino-1-(5-phospho-beta-D-ribosyl)imidazole + ADP + phosphate + H(+) [RHEA:23032]

Sub-pathway: 5-amino-1-(5-phospho-D-ribosyl)imidazole-4-carboxylate from 5-amino-1-(5-phospho-D-ribosyl)imidazole (N5-CAIR route)
Step 2 of 2: 5-(carboxyamino)imidazole ribonucleotide mutase (EC 5.4.99.18). Genes: purE (DesyoDRAFT_0619, H5Y1P6), purE (DesyoDRAFT_0623, H5Y1Q0)
  5-carboxyamino-1-(5-phospho-D-ribosyl)imidazole + H(+) = 5-amino-1-(5-phospho-D-ribosyl)imidazole-4-carboxylate [RHEA:13193]

Sub-pathway: 5-amino-1-(5-phospho-D-ribosyl)imidazole-4-carboxamide from 5-amino-1-(5-phospho-D-ribosyl)imidazole-4-carboxylate
Step 1 of 2: phosphoribosylaminoimidazolesuccinocarboxamide synthase (EC 6.3.2.6). Genes: purC (DesyoDRAFT_0625, H5Y1Q2)
  5-amino-1-(5-phospho-D-ribosyl)imidazole-4-carboxylate + L-aspartate + ATP = (2S)-2-[5-amino-1-(5-phospho-beta-D-ribosyl)imidazole-4-carboxamido]succinate + ADP + phosphate + 2 H(+) [RHEA:22628]
Step 2 of 2: adenylosuccinate lyase (EC 4.3.2.2). Genes: DesyoDRAFT_5421 (H5Y0T4), DesyoDRAFT_0624 (H5Y1Q1)
  (2S)-2-[5-amino-1-(5-phospho-beta-D-ribosyl)imidazole-4-carboxamido]succinate = 5-amino-1-(5-phospho-beta-D-ribosyl)imidazole-4-carboxamide + fumarate [RHEA:23920]
  N(6)-(1,2-dicarboxyethyl)-AMP = fumarate + AMP [RHEA:16853]
